ONIVA01G44840 targets (part 6 of 7)
Oryza nivara, PlantRegMap

Method: promoter scan with the factor's binding motif, no further support

Genes with the motif in their promoter, continued:
ONIVA08G07040 ONIVA08G07060 ONIVA08G07080 ONIVA08G07120 ONIVA08G07140 ONIVA08G07160 ONIVA08G07240 ONIVA08G07260 ONIVA08G07320 ONIVA08G07330 ONIVA08G07350 ONIVA08G07380 ONIVA08G07430 ONIVA08G07480 ONIVA08G07500 ONIVA08G07510 ONIVA08G07530 ONIVA08G07550 ONIVA08G07560 ONIVA08G07570 ONIVA08G07610 ONIVA08G07640 ONIVA08G07650 ONIVA08G07680 ONIVA08G07690
ONIVA08G07710 ONIVA08G07720 ONIVA08G07760 ONIVA08G07790 ONIVA08G07810 ONIVA08G07840 ONIVA08G07860 ONIVA08G07880 ONIVA08G07890 ONIVA08G07920 ONIVA08G07970 ONIVA08G07990 ONIVA08G08020 ONIVA08G08050 ONIVA08G08060 ONIVA08G08160 ONIVA08G08170 ONIVA08G08180 ONIVA08G08250 ONIVA08G08260 ONIVA08G08310 ONIVA08G08380 ONIVA08G08400 ONIVA08G08460 ONIVA08G08550
ONIVA08G08560 ONIVA08G08580 ONIVA08G08610 ONIVA08G08640 ONIVA08G08660 ONIVA08G08670 ONIVA08G08790 ONIVA08G08820 ONIVA08G08840 ONIVA08G08850 ONIVA08G08880 ONIVA08G08890 ONIVA08G08900 ONIVA08G08910 ONIVA08G09010 ONIVA08G09060 ONIVA08G09090 ONIVA08G09100 ONIVA08G09110 ONIVA08G09120 ONIVA08G09140 ONIVA08G09150 ONIVA08G09160 ONIVA08G09180 ONIVA08G09210
ONIVA08G09220 ONIVA08G09240 ONIVA08G09250 ONIVA08G09260 ONIVA08G09330 ONIVA08G09350 ONIVA08G09380 ONIVA08G09390 ONIVA08G09430 ONIVA08G09530 ONIVA08G09540 ONIVA08G09630 ONIVA08G09650 ONIVA08G09690 ONIVA08G09700 ONIVA08G09710 ONIVA08G09720 ONIVA08G09740 ONIVA08G09810 ONIVA08G09840 ONIVA08G09850 ONIVA08G09860 ONIVA08G09950 ONIVA08G10000 ONIVA08G10040
ONIVA08G10050 ONIVA08G10080 ONIVA08G10210 ONIVA08G10240 ONIVA08G10250 ONIVA08G10280 ONIVA08G10320 ONIVA08G10340 ONIVA08G10360 ONIVA08G10390 ONIVA08G10430 ONIVA08G10440 ONIVA08G10480 ONIVA08G10510 ONIVA08G10520 ONIVA08G10570 ONIVA08G10590 ONIVA08G10600 ONIVA08G10650 ONIVA08G10660 ONIVA08G10720 ONIVA08G10740 ONIVA08G10770 ONIVA08G10780 ONIVA08G10800
ONIVA08G10880 ONIVA08G10930 ONIVA08G10940 ONIVA08G10950 ONIVA08G10990 ONIVA08G11000 ONIVA08G11010 ONIVA08G11020 ONIVA08G11040 ONIVA08G11060 ONIVA08G11080 ONIVA08G11090 ONIVA08G11100 ONIVA08G11110 ONIVA08G11120 ONIVA08G11130 ONIVA08G11140 ONIVA08G11180 ONIVA08G11250 ONIVA08G11280 ONIVA08G11340 ONIVA08G11360 ONIVA08G11390 ONIVA08G11430 ONIVA08G11450
ONIVA08G11480 ONIVA08G11510 ONIVA08G11540 ONIVA08G11590 ONIVA08G11600 ONIVA08G11640 ONIVA08G11670 ONIVA08G11720 ONIVA08G11770 ONIVA08G11780 ONIVA08G11930 ONIVA08G11950 ONIVA08G11970 ONIVA08G11980 ONIVA08G11990 ONIVA08G12030 ONIVA08G12070 ONIVA08G12080 ONIVA08G12110 ONIVA08G12130 ONIVA08G12150 ONIVA08G12180 ONIVA08G12190 ONIVA08G12200 ONIVA08G12280
ONIVA08G12330 ONIVA08G12410 ONIVA08G12450 ONIVA08G12490 ONIVA08G12500 ONIVA08G12510 ONIVA08G12530 ONIVA08G12570 ONIVA08G12650 ONIVA08G12660 ONIVA08G12830 ONIVA08G12840 ONIVA08G12870 ONIVA08G12890 ONIVA08G12900 ONIVA08G12960 ONIVA08G12980 ONIVA08G12990 ONIVA08G13000 ONIVA08G13050 ONIVA08G13060 ONIVA08G13120 ONIVA08G13190 ONIVA08G13200 ONIVA08G13210
ONIVA08G13220 ONIVA08G13250 ONIVA08G13340 ONIVA08G13380 ONIVA08G13390 ONIVA08G13420 ONIVA08G13430 ONIVA08G13440 ONIVA08G13450 ONIVA08G13460 ONIVA08G13470 ONIVA08G13510 ONIVA08G13540 ONIVA08G13550 ONIVA08G13560 ONIVA08G13610 ONIVA08G13620 ONIVA08G13630 ONIVA08G13690 ONIVA08G13700 ONIVA08G13740 ONIVA08G13820 ONIVA08G13880 ONIVA08G13890 ONIVA08G13910
ONIVA08G13950 ONIVA08G14030 ONIVA08G14110 ONIVA08G14120 ONIVA08G14170 ONIVA08G14220 ONIVA08G14260 ONIVA08G14290 ONIVA08G14300 ONIVA08G14350 ONIVA08G14360 ONIVA08G14380 ONIVA08G14400 ONIVA08G14520 ONIVA08G14530 ONIVA08G14540 ONIVA08G14550 ONIVA08G14580 ONIVA08G14610 ONIVA08G14660 ONIVA08G14670 ONIVA08G14690 ONIVA08G14720 ONIVA08G14760 ONIVA08G14880
ONIVA08G14890 ONIVA08G14900 ONIVA08G14920 ONIVA08G14940 ONIVA08G14960 ONIVA08G14970 ONIVA08G15050 ONIVA08G15070 ONIVA08G15100 ONIVA08G15120 ONIVA08G15170 ONIVA08G15230 ONIVA08G15250 ONIVA08G15270 ONIVA08G15280 ONIVA08G15300 ONIVA08G15320 ONIVA08G15350 ONIVA08G15360 ONIVA08G15370 ONIVA08G15380 ONIVA08G15420 ONIVA08G15440 ONIVA08G15460 ONIVA08G15470
ONIVA08G15480 ONIVA08G15500 ONIVA08G15510 ONIVA08G15530 ONIVA08G15570 ONIVA08G15610 ONIVA08G15620 ONIVA08G15630 ONIVA08G15640 ONIVA08G15650 ONIVA08G15660 ONIVA08G15700 ONIVA08G15710 ONIVA08G15860 ONIVA08G15880 ONIVA08G15890 ONIVA08G15900 ONIVA08G15920 ONIVA08G15930 ONIVA08G15940 ONIVA08G15960 ONIVA08G15990 ONIVA08G16000 ONIVA08G16050 ONIVA08G16060
ONIVA08G16070 ONIVA08G16080 ONIVA08G16100 ONIVA08G16120 ONIVA08G16130 ONIVA08G16160 ONIVA08G16200 ONIVA08G16210 ONIVA08G16220 ONIVA08G16240 ONIVA08G16250 ONIVA08G16330 ONIVA08G16360 ONIVA08G16370 ONIVA08G16400 ONIVA08G16410 ONIVA08G16420 ONIVA08G16450 ONIVA08G16470 ONIVA08G16490 ONIVA08G16500 ONIVA08G16510 ONIVA08G16530 ONIVA08G16540 ONIVA08G16550
ONIVA08G16660 ONIVA08G16670 ONIVA08G16690 ONIVA08G16730 ONIVA08G16750 ONIVA08G16760 ONIVA08G16770 ONIVA08G16780 ONIVA08G16790 ONIVA08G16800 ONIVA08G16840 ONIVA08G16860 ONIVA08G16880 ONIVA08G16890 ONIVA08G16900 ONIVA08G16950 ONIVA08G16970 ONIVA08G16980 ONIVA08G16990 ONIVA08G17000 ONIVA08G17060 ONIVA08G17070 ONIVA08G17090 ONIVA08G17100 ONIVA08G17110
ONIVA08G17130 ONIVA08G17160 ONIVA08G17190 ONIVA08G17210 ONIVA08G17250 ONIVA08G17280 ONIVA08G17290 ONIVA08G17300 ONIVA08G17330 ONIVA08G17350 ONIVA08G17360 ONIVA08G17440 ONIVA08G17450 ONIVA08G17470 ONIVA08G17480 ONIVA08G17490 ONIVA08G17500 ONIVA08G17570 ONIVA08G17580 ONIVA08G17590 ONIVA08G17620 ONIVA08G17670 ONIVA08G17710 ONIVA08G17720 ONIVA08G17730
ONIVA08G17740 ONIVA08G17750 ONIVA08G17760 ONIVA08G17800 ONIVA08G17810 ONIVA08G17830 ONIVA08G17850 ONIVA08G17930 ONIVA08G17980 ONIVA08G18010 ONIVA08G18030 ONIVA08G18040 ONIVA08G18060 ONIVA08G18090 ONIVA08G18110 ONIVA08G18150 ONIVA08G18160 ONIVA08G18170 ONIVA08G18190 ONIVA08G18210 ONIVA08G18220 ONIVA08G18260 ONIVA08G18310 ONIVA08G18320 ONIVA08G18330
ONIVA08G18340 ONIVA08G18380 ONIVA08G18390 ONIVA08G18410 ONIVA08G18420 ONIVA08G18460 ONIVA08G18470 ONIVA08G18510 ONIVA08G18520 ONIVA08G18540 ONIVA08G18570 ONIVA08G18610 ONIVA08G18650 ONIVA08G18690 ONIVA08G18750 ONIVA08G18820 ONIVA08G18830 ONIVA08G18850 ONIVA08G18920 ONIVA08G18930 ONIVA08G18950 ONIVA08G18960 ONIVA08G18970 ONIVA08G19010 ONIVA08G19030
ONIVA08G19040 ONIVA08G19050 ONIVA08G19070 ONIVA08G19080 ONIVA08G19150 ONIVA08G19240 ONIVA08G19250 ONIVA08G19260 ONIVA08G19270 ONIVA08G19300 ONIVA08G19360 ONIVA08G19380 ONIVA08G19390 ONIVA08G19460 ONIVA08G19480 ONIVA08G19540 ONIVA08G19560 ONIVA08G19570 ONIVA08G19580 ONIVA08G19590 ONIVA08G19670 ONIVA08G19730 ONIVA08G19740 ONIVA08G19760 ONIVA08G19770
ONIVA08G19780 ONIVA08G19820 ONIVA08G19830 ONIVA08G19840 ONIVA08G19870 ONIVA08G19930 ONIVA08G19950 ONIVA08G19990 ONIVA08G20000 ONIVA08G20010 ONIVA08G20020 ONIVA08G20030 ONIVA08G20050 ONIVA08G20060 ONIVA08G20090 ONIVA08G20170 ONIVA08G20200 ONIVA08G20210 ONIVA08G20230 ONIVA08G20250 ONIVA08G20270 ONIVA08G20280 ONIVA08G20290 ONIVA08G20300 ONIVA08G20330
ONIVA08G20350 ONIVA08G20370 ONIVA08G20420 ONIVA08G20430 ONIVA08G20440 ONIVA08G20500 ONIVA08G20580 ONIVA08G20600 ONIVA08G20620 ONIVA08G20650 ONIVA08G20660 ONIVA08G20670 ONIVA08G20690 ONIVA08G20700 ONIVA08G20760 ONIVA08G20770 ONIVA08G20840 ONIVA08G20850 ONIVA08G20880 ONIVA08G20960 ONIVA08G20980 ONIVA08G21000 ONIVA08G21030 ONIVA08G21040 ONIVA08G21070
ONIVA08G21120 ONIVA08G21160 ONIVA08G21180 ONIVA08G21200 ONIVA08G21210 ONIVA08G21280 ONIVA08G21290 ONIVA08G21330 ONIVA08G21480 ONIVA08G21490 ONIVA08G21500 ONIVA08G21520 ONIVA08G21530 ONIVA08G21550 ONIVA08G21560 ONIVA08G21580 ONIVA08G21600 ONIVA08G21610 ONIVA08G21630 ONIVA08G21640 ONIVA08G21650 ONIVA08G21680 ONIVA08G21690 ONIVA08G21710 ONIVA08G21770
ONIVA08G21940 ONIVA08G21950 ONIVA08G21980 ONIVA08G22020 ONIVA08G22030 ONIVA08G22040 ONIVA08G22050 ONIVA08G22140 ONIVA08G22180 ONIVA08G22210 ONIVA08G22220 ONIVA08G22230 ONIVA08G22240 ONIVA08G22260 ONIVA08G22280 ONIVA08G22290 ONIVA08G22340 ONIVA08G22370 ONIVA08G22380 ONIVA08G22390 ONIVA08G22430 ONIVA08G22460 ONIVA08G22500 ONIVA08G22510 ONIVA08G22610
ONIVA08G22640 ONIVA08G22660 ONIVA08G22670 ONIVA08G22680 ONIVA08G22690 ONIVA08G22700 ONIVA08G22710 ONIVA08G22750 ONIVA08G22770 ONIVA08G22780 ONIVA08G22790 ONIVA08G22800 ONIVA08G22820 ONIVA08G22830 ONIVA08G22870 ONIVA08G22890 ONIVA08G22910 ONIVA08G22920 ONIVA08G22970 ONIVA08G22990 ONIVA08G23000 ONIVA08G23010 ONIVA08G23030 ONIVA08G23070 ONIVA08G23080
ONIVA08G23120 ONIVA08G23210 ONIVA08G23250 ONIVA08G23260 ONIVA08G23320 ONIVA08G23360 ONIVA08G23390 ONIVA08G23420 ONIVA08G23430 ONIVA08G23440 ONIVA08G23450 ONIVA08G23510 ONIVA08G23520 ONIVA08G23550 ONIVA08G23630 ONIVA08G23640 ONIVA08G23650 ONIVA08G23700 ONIVA08G23720 ONIVA08G23730 ONIVA08G23740 ONIVA08G23750 ONIVA08G23760 ONIVA08G23810 ONIVA08G23820
ONIVA08G23860 ONIVA08G23910 ONIVA08G23940 ONIVA08G23960 ONIVA08G24000 ONIVA08G24030 ONIVA08G24040 ONIVA08G24060 ONIVA08G24070 ONIVA08G24080 ONIVA08G24090 ONIVA08G24120 ONIVA08G24150 ONIVA08G24170 ONIVA08G24180 ONIVA08G24230 ONIVA08G24240 ONIVA08G24250 ONIVA08G24320 ONIVA08G24330 ONIVA08G24340 ONIVA08G24350 ONIVA08G24380 ONIVA08G24390 ONIVA08G24420
ONIVA08G24460 ONIVA08G24490 ONIVA08G24530 ONIVA08G24540 ONIVA08G24580 ONIVA08G24600 ONIVA08G24610 ONIVA08G24630 ONIVA08G24640 ONIVA08G24650 ONIVA08G24680 ONIVA08G24720 ONIVA08G24730 ONIVA08G24740 ONIVA08G24770 ONIVA08G24810 ONIVA08G24820 ONIVA08G24830 ONIVA08G24890 ONIVA08G24930 ONIVA08G24950 ONIVA08G24960 ONIVA08G24970 ONIVA08G24980 ONIVA08G24990
ONIVA08G25060 ONIVA08G25150 ONIVA08G25180 ONIVA08G25190 ONIVA08G25220 ONIVA08G25230 ONIVA08G25260 ONIVA08G25270 ONIVA08G25280 ONIVA08G25290 ONIVA08G25310 ONIVA08G25360 ONIVA08G25370 ONIVA08G25410 ONIVA08G25440 ONIVA08G25460 ONIVA08G25480 ONIVA08G25490 ONIVA08G25520 ONIVA08G25560 ONIVA08G25580 ONIVA08G25650 ONIVA08G25660 ONIVA08G25690 ONIVA08G25710
ONIVA08G25720 ONIVA08G25730 ONIVA08G25790 ONIVA08G25810 ONIVA08G25880 ONIVA08G25940 ONIVA08G25950 ONIVA08G25980 ONIVA08G26020 ONIVA08G26030 ONIVA08G26160 ONIVA08G26170 ONIVA08G26180 ONIVA08G26200 ONIVA08G26210 ONIVA08G26220 ONIVA08G26250 ONIVA08G26290 ONIVA08G26300 ONIVA08G26310 ONIVA08G26340 ONIVA08G26360 ONIVA08G26380 ONIVA08G26390 ONIVA08G26410
ONIVA08G26420 ONIVA08G26430 ONIVA08G26440 ONIVA08G26450 ONIVA08G26490 ONIVA08G26500 ONIVA08G26510 ONIVA08G26520 ONIVA08G26540 ONIVA08G26550 ONIVA08G26560 ONIVA08G26580 ONIVA08G26650 ONIVA08G26780 ONIVA08G26820 ONIVA08G26870 ONIVA08G26890 ONIVA08G26940 ONIVA09G00050 ONIVA09G00070 ONIVA09G00080 ONIVA09G00090 ONIVA09G00120 ONIVA09G00160 ONIVA09G00170
ONIVA09G00220 ONIVA09G00240 ONIVA09G00280 ONIVA09G00300 ONIVA09G00310 ONIVA09G00340 ONIVA09G00350 ONIVA09G00360 ONIVA09G00370 ONIVA09G00430 ONIVA09G00510 ONIVA09G00540 ONIVA09G00550 ONIVA09G00560 ONIVA09G00570 ONIVA09G00640 ONIVA09G00650 ONIVA09G00700 ONIVA09G00720 ONIVA09G00740 ONIVA09G00760 ONIVA09G00770 ONIVA09G00790 ONIVA09G00800 ONIVA09G00870
ONIVA09G00910 ONIVA09G00940 ONIVA09G00960 ONIVA09G00980 ONIVA09G01030 ONIVA09G01090 ONIVA09G01170 ONIVA09G01180 ONIVA09G01260 ONIVA09G01280 ONIVA09G01290 ONIVA09G01300 ONIVA09G01310 ONIVA09G01320 ONIVA09G01340 ONIVA09G01350 ONIVA09G01420 ONIVA09G01440 ONIVA09G01490 ONIVA09G01510 ONIVA09G01550 ONIVA09G01610 ONIVA09G01650 ONIVA09G01670 ONIVA09G01750
ONIVA09G01840 ONIVA09G01900 ONIVA09G01930 ONIVA09G01980 ONIVA09G02000 ONIVA09G02030 ONIVA09G02050 ONIVA09G02120 ONIVA09G02130 ONIVA09G02220 ONIVA09G02250 ONIVA09G02280 ONIVA09G02320 ONIVA09G02350 ONIVA09G02360 ONIVA09G02370 ONIVA09G02430 ONIVA09G02450 ONIVA09G02580 ONIVA09G02600 ONIVA09G02610 ONIVA09G02620 ONIVA09G02710 ONIVA09G02910 ONIVA09G02940
ONIVA09G02950 ONIVA09G02960 ONIVA09G03000 ONIVA09G03020 ONIVA09G03080 ONIVA09G03110 ONIVA09G03130 ONIVA09G03150 ONIVA09G03160 ONIVA09G03220 ONIVA09G03240 ONIVA09G03310 ONIVA09G03330 ONIVA09G03450 ONIVA09G03490 ONIVA09G03500 ONIVA09G03510 ONIVA09G03530 ONIVA09G03550 ONIVA09G03560 ONIVA09G03590 ONIVA09G03630 ONIVA09G03650 ONIVA09G03660 ONIVA09G03750
ONIVA09G03870 ONIVA09G03880 ONIVA09G03900 ONIVA09G03910 ONIVA09G03930 ONIVA09G03960 ONIVA09G03980 ONIVA09G03990 ONIVA09G04030 ONIVA09G04070 ONIVA09G04090 ONIVA09G04100 ONIVA09G04140 ONIVA09G04170 ONIVA09G04180 ONIVA09G04200 ONIVA09G04210 ONIVA09G04250 ONIVA09G04430 ONIVA09G04500 ONIVA09G04530 ONIVA09G04540 ONIVA09G04550 ONIVA09G04560 ONIVA09G04610
ONIVA09G04630 ONIVA09G04640 ONIVA09G04670 ONIVA09G04700 ONIVA09G04710 ONIVA09G04740 ONIVA09G04750 ONIVA09G04780 ONIVA09G04930 ONIVA09G04940 ONIVA09G04970 ONIVA09G04980 ONIVA09G05080 ONIVA09G05140 ONIVA09G05170 ONIVA09G05180 ONIVA09G05190 ONIVA09G05260 ONIVA09G05280 ONIVA09G05290 ONIVA09G05320 ONIVA09G05340 ONIVA09G05360 ONIVA09G05370 ONIVA09G05390
ONIVA09G05400 ONIVA09G05500 ONIVA09G05510 ONIVA09G05560 ONIVA09G05580 ONIVA09G05600 ONIVA09G05610 ONIVA09G05620 ONIVA09G05630 ONIVA09G05770 ONIVA09G05780 ONIVA09G05820 ONIVA09G05830 ONIVA09G05850 ONIVA09G05860 ONIVA09G05870 ONIVA09G05880 ONIVA09G05890 ONIVA09G05900 ONIVA09G05930 ONIVA09G05950 ONIVA09G05960 ONIVA09G06030 ONIVA09G06070 ONIVA09G06110
ONIVA09G06140 ONIVA09G06150 ONIVA09G06210 ONIVA09G06250 ONIVA09G06260 ONIVA09G06330 ONIVA09G06350 ONIVA09G06390 ONIVA09G06400 ONIVA09G06460 ONIVA09G06470 ONIVA09G06480 ONIVA09G06500 ONIVA09G06520 ONIVA09G06540 ONIVA09G06580 ONIVA09G06590 ONIVA09G06600 ONIVA09G06660 ONIVA09G06750 ONIVA09G06790 ONIVA09G06820 ONIVA09G06880 ONIVA09G06930 ONIVA09G06950
ONIVA09G06980 ONIVA09G07000 ONIVA09G07010 ONIVA09G07030 ONIVA09G07040 ONIVA09G07050 ONIVA09G07070 ONIVA09G07080 ONIVA09G07100 ONIVA09G07120 ONIVA09G07130 ONIVA09G07160 ONIVA09G07170 ONIVA09G07180 ONIVA09G07190 ONIVA09G07210 ONIVA09G07220 ONIVA09G07240 ONIVA09G07250 ONIVA09G07270 ONIVA09G07340 ONIVA09G07350 ONIVA09G07370 ONIVA09G07380 ONIVA09G07410
ONIVA09G07420 ONIVA09G07430 ONIVA09G07440 ONIVA09G07480 ONIVA09G07500 ONIVA09G07530 ONIVA09G07540 ONIVA09G07550 ONIVA09G07630 ONIVA09G07640 ONIVA09G07650 ONIVA09G07680 ONIVA09G07770 ONIVA09G07780 ONIVA09G07800 ONIVA09G07820 ONIVA09G07840 ONIVA09G07890 ONIVA09G07900 ONIVA09G07910 ONIVA09G07950 ONIVA09G07980 ONIVA09G07990 ONIVA09G08060 ONIVA09G08110
ONIVA09G08130 ONIVA09G08140 ONIVA09G08180 ONIVA09G08200 ONIVA09G08220 ONIVA09G08280 ONIVA09G08330 ONIVA09G08340 ONIVA09G08350 ONIVA09G08360 ONIVA09G08380 ONIVA09G08430 ONIVA09G08500 ONIVA09G08520 ONIVA09G08540 ONIVA09G08570 ONIVA09G08610 ONIVA09G08630 ONIVA09G08640 ONIVA09G08710 ONIVA09G08720 ONIVA09G08730 ONIVA09G08760 ONIVA09G08790 ONIVA09G08830
ONIVA09G08840 ONIVA09G08930 ONIVA09G08970 ONIVA09G08990 ONIVA09G09010 ONIVA09G09050 ONIVA09G09060 ONIVA09G09120 ONIVA09G09140 ONIVA09G09160 ONIVA09G09270 ONIVA09G09280 ONIVA09G09310 ONIVA09G09330 ONIVA09G09340 ONIVA09G09370 ONIVA09G09380 ONIVA09G09390 ONIVA09G09410 ONIVA09G09450 ONIVA09G09470 ONIVA09G09480 ONIVA09G09490 ONIVA09G09520 ONIVA09G09550
ONIVA09G09560 ONIVA09G09570 ONIVA09G09590 ONIVA09G09600 ONIVA09G09610 ONIVA09G09620 ONIVA09G09640 ONIVA09G09650 ONIVA09G09670 ONIVA09G09690 ONIVA09G09710 ONIVA09G09720 ONIVA09G09750 ONIVA09G09760 ONIVA09G09820 ONIVA09G09830 ONIVA09G09850 ONIVA09G09870 ONIVA09G09880 ONIVA09G09900 ONIVA09G09920 ONIVA09G09930 ONIVA09G09940 ONIVA09G09960 ONIVA09G10010
ONIVA09G10020 ONIVA09G10040 ONIVA09G10080 ONIVA09G10090 ONIVA09G10110 ONIVA09G10140 ONIVA09G10160 ONIVA09G10180 ONIVA09G10190 ONIVA09G10220 ONIVA09G10240 ONIVA09G10290 ONIVA09G10300 ONIVA09G10370 ONIVA09G10410 ONIVA09G10460 ONIVA09G10590 ONIVA09G10610 ONIVA09G10720 ONIVA09G10740 ONIVA09G10780 ONIVA09G10820 ONIVA09G10860 ONIVA09G10870 ONIVA09G10890
ONIVA09G10910 ONIVA09G10920 ONIVA09G10950 ONIVA09G10960 ONIVA09G10970 ONIVA09G11000 ONIVA09G11040 ONIVA09G11120 ONIVA09G11160 ONIVA09G11180 ONIVA09G11190 ONIVA09G11200 ONIVA09G11210 ONIVA09G11220 ONIVA09G11240 ONIVA09G11270 ONIVA09G11290 ONIVA09G11300 ONIVA09G11310 ONIVA09G11340 ONIVA09G11400 ONIVA09G11410 ONIVA09G11520 ONIVA09G11580 ONIVA09G11590
ONIVA09G11630 ONIVA09G11640 ONIVA09G11670 ONIVA09G11680 ONIVA09G11700 ONIVA09G11740 ONIVA09G11770 ONIVA09G11790 ONIVA09G11830 ONIVA09G11840 ONIVA09G11860 ONIVA09G11870 ONIVA09G11890 ONIVA09G11910 ONIVA09G11930 ONIVA09G11950 ONIVA09G11960 ONIVA09G11980 ONIVA09G11990 ONIVA09G12010 ONIVA09G12020 ONIVA09G12040 ONIVA09G12050 ONIVA09G12060 ONIVA09G12100
ONIVA09G12180 ONIVA09G12190 ONIVA09G12210 ONIVA09G12230 ONIVA09G12270 ONIVA09G12300 ONIVA09G12310 ONIVA09G12330 ONIVA09G12340 ONIVA09G12360 ONIVA09G12380 ONIVA09G12390 ONIVA09G12470 ONIVA09G12480 ONIVA09G12490 ONIVA09G12500 ONIVA09G12510 ONIVA09G12520 ONIVA09G12570 ONIVA09G12580 ONIVA09G12630 ONIVA09G12640 ONIVA09G12680 ONIVA09G12700 ONIVA09G12710
ONIVA09G12730 ONIVA09G12760 ONIVA09G12770 ONIVA09G12790 ONIVA09G12820 ONIVA09G12830 ONIVA09G12840 ONIVA09G12920 ONIVA09G12950 ONIVA09G13020 ONIVA09G13040 ONIVA09G13090 ONIVA09G13100 ONIVA09G13110 ONIVA09G13120 ONIVA09G13140 ONIVA09G13190 ONIVA09G13230 ONIVA09G13240 ONIVA09G13260 ONIVA09G13280 ONIVA09G13320 ONIVA09G13330 ONIVA09G13360 ONIVA09G13450
ONIVA09G13480 ONIVA09G13570 ONIVA09G13620 ONIVA09G13660 ONIVA09G13670 ONIVA09G13680 ONIVA09G13700 ONIVA09G13710 ONIVA09G13720 ONIVA09G13730 ONIVA09G13740 ONIVA09G13810 ONIVA09G13820 ONIVA09G13880 ONIVA09G13900 ONIVA09G13930 ONIVA09G13950 ONIVA09G13970 ONIVA09G14070 ONIVA09G14080 ONIVA09G14170 ONIVA09G14210 ONIVA09G14220 ONIVA09G14250 ONIVA09G14260
ONIVA09G14310 ONIVA09G14320 ONIVA09G14380 ONIVA09G14400 ONIVA09G14450 ONIVA09G14460 ONIVA09G14470 ONIVA09G14580 ONIVA09G14590 ONIVA09G14690 ONIVA09G14740 ONIVA09G14750 ONIVA09G14790 ONIVA09G14800 ONIVA09G14850 ONIVA09G14870 ONIVA09G14880 ONIVA09G14890 ONIVA09G14900 ONIVA09G15010 ONIVA09G15040 ONIVA09G15070 ONIVA09G15080 ONIVA09G15100 ONIVA09G15110
ONIVA09G15120 ONIVA09G15130 ONIVA09G15140 ONIVA09G15150 ONIVA09G15180 ONIVA09G15220 ONIVA09G15240 ONIVA09G15260 ONIVA09G15280 ONIVA09G15350 ONIVA09G15390 ONIVA09G15400 ONIVA09G15410 ONIVA09G15420 ONIVA09G15440 ONIVA09G15450 ONIVA09G15460 ONIVA09G15470 ONIVA09G15480 ONIVA09G15500 ONIVA09G15520 ONIVA09G15530 ONIVA09G15560 ONIVA09G15580 ONIVA09G15600
ONIVA09G15620 ONIVA09G15660 ONIVA09G15680 ONIVA09G15700 ONIVA09G15710 ONIVA09G15720 ONIVA09G15730 ONIVA09G15760 ONIVA09G15790 ONIVA09G15830 ONIVA09G15840 ONIVA09G15880 ONIVA09G15890 ONIVA09G15900 ONIVA09G15910 ONIVA09G15920 ONIVA09G15950 ONIVA09G15960 ONIVA09G15970 ONIVA09G15980 ONIVA09G16040 ONIVA09G16050 ONIVA09G16100 ONIVA09G16180 ONIVA09G16210
ONIVA09G16250 ONIVA09G16260 ONIVA09G16340 ONIVA09G16390 ONIVA09G16430 ONIVA09G16440 ONIVA09G16470 ONIVA09G16490 ONIVA09G16500 ONIVA09G16510 ONIVA09G16530 ONIVA09G16540 ONIVA09G16560 ONIVA09G16570 ONIVA09G16590 ONIVA09G16600 ONIVA09G16620 ONIVA09G16630 ONIVA09G16640 ONIVA09G16660 ONIVA09G16680 ONIVA09G16700 ONIVA09G16710 ONIVA09G16720 ONIVA09G16750
ONIVA09G16760 ONIVA09G16770 ONIVA09G16780 ONIVA09G16790 ONIVA09G16810 ONIVA09G16850 ONIVA09G16930 ONIVA09G16960 ONIVA09G17000 ONIVA09G17050 ONIVA09G17060 ONIVA09G17090 ONIVA09G17120 ONIVA09G17150 ONIVA09G17190 ONIVA09G17200 ONIVA09G17210 ONIVA09G17220 ONIVA09G17280 ONIVA09G17300 ONIVA09G17310 ONIVA09G17320 ONIVA09G17370 ONIVA09G17380 ONIVA09G17400
ONIVA09G17410 ONIVA09G17430 ONIVA09G17460 ONIVA09G17500 ONIVA09G17530 ONIVA09G17540 ONIVA09G17550 ONIVA09G17600 ONIVA09G17610 ONIVA09G17620 ONIVA09G17690 ONIVA09G17720 ONIVA09G17770 ONIVA09G17800 ONIVA09G17810 ONIVA09G17820 ONIVA09G17830 ONIVA09G17850 ONIVA09G17870 ONIVA09G17880 ONIVA09G17910 ONIVA09G17940 ONIVA09G17980 ONIVA09G18000 ONIVA09G18010
ONIVA09G18020 ONIVA09G18030 ONIVA09G18100 ONIVA09G18120 ONIVA09G18130 ONIVA09G18150 ONIVA09G18160 ONIVA09G18170 ONIVA09G18180 ONIVA09G18200 ONIVA09G18220 ONIVA09G18230 ONIVA09G18250 ONIVA09G18260 ONIVA09G18270 ONIVA09G18290 ONIVA09G18300 ONIVA09G18330 ONIVA09G18390 ONIVA09G18400 ONIVA09G18410 ONIVA09G18430 ONIVA09G18440 ONIVA09G18470 ONIVA09G18480
ONIVA09G18530 ONIVA09G18550 ONIVA09G18560 ONIVA09G18570 ONIVA09G18600 ONIVA09G18610 ONIVA09G18670 ONIVA09G18690 ONIVA09G18710 ONIVA09G18720 ONIVA09G18730 ONIVA09G18750 ONIVA09G18770 ONIVA09G18780 ONIVA09G18790 ONIVA09G18830 ONIVA09G18870 ONIVA09G18880 ONIVA09G18900 ONIVA09G18910 ONIVA09G18940 ONIVA09G18950 ONIVA09G19030 ONIVA09G19040 ONIVA09G19050
ONIVA09G19060 ONIVA09G19090 ONIVA09G19100 ONIVA09G19110 ONIVA09G19120 ONIVA09G19130 ONIVA09G19140 ONIVA09G19150 ONIVA09G19170 ONIVA09G19180 ONIVA09G19190 ONIVA09G19200 ONIVA09G19220 ONIVA09G19240 ONIVA09G19250 ONIVA09G19260 ONIVA09G19280 ONIVA09G19300 ONIVA09G19330 ONIVA09G19340 ONIVA09G19350 ONIVA09G19440 ONIVA09G19490 ONIVA09G19510 ONIVA09G19520
ONIVA09G19530 ONIVA09G19540 ONIVA09G19550 ONIVA09G19560 ONIVA09G19600 ONIVA09G19670 ONIVA09G19680 ONIVA09G19690 ONIVA09G19710 ONIVA09G19780 ONIVA09G19800 ONIVA09G19820 ONIVA09G19830 ONIVA09G19870 ONIVA09G19880 ONIVA09G19900 ONIVA09G19910 ONIVA09G19920 ONIVA09G19970 ONIVA09G20060 ONIVA09G20070 ONIVA09G20140 ONIVA09G20150 ONIVA09G20160 ONIVA09G20190
ONIVA09G20240 ONIVA09G20280 ONIVA09G20300 ONIVA09G20310 ONIVA09G20320 ONIVA09G20360 ONIVA09G20380 ONIVA09G20410 ONIVA09G20430 ONIVA09G20470 ONIVA09G20490 ONIVA09G20500 ONIVA09G20510 ONIVA09G20560 ONIVA09G20580 ONIVA09G20630 ONIVA09G20670 ONIVA09G20680 ONIVA09G20690 ONIVA09G20700 ONIVA09G20760 ONIVA09G20780 ONIVA09G20790 ONIVA09G20910 ONIVA09G20930
ONIVA09G20940 ONIVA10G00010 ONIVA10G00060 ONIVA10G00070 ONIVA10G00090 ONIVA10G00110 ONIVA10G00130 ONIVA10G00140 ONIVA10G00170 ONIVA10G00180 ONIVA10G00240 ONIVA10G00260 ONIVA10G00270 ONIVA10G00280 ONIVA10G00290 ONIVA10G00300 ONIVA10G00310 ONIVA10G00330 ONIVA10G00360 ONIVA10G00370 ONIVA10G00380 ONIVA10G00400 ONIVA10G00420 ONIVA10G00530 ONIVA10G00580
ONIVA10G00590 ONIVA10G00600 ONIVA10G00610 ONIVA10G00620 ONIVA10G00640 ONIVA10G00660 ONIVA10G00710 ONIVA10G00730 ONIVA10G00790 ONIVA10G00820 ONIVA10G00850 ONIVA10G00920 ONIVA10G00940 ONIVA10G00960 ONIVA10G00980 ONIVA10G01070 ONIVA10G01080 ONIVA10G01150 ONIVA10G01170 ONIVA10G01210 ONIVA10G01230 ONIVA10G01250 ONIVA10G01270 ONIVA10G01280 ONIVA10G01300
ONIVA10G01340 ONIVA10G01360 ONIVA10G01380 ONIVA10G01440 ONIVA10G01460 ONIVA10G01480 ONIVA10G01540 ONIVA10G01580 ONIVA10G01630 ONIVA10G01650 ONIVA10G01710 ONIVA10G01750 ONIVA10G01790 ONIVA10G01800 ONIVA10G01850 ONIVA10G01890 ONIVA10G01910 ONIVA10G01920 ONIVA10G01950 ONIVA10G01990 ONIVA10G02000 ONIVA10G02180 ONIVA10G02200 ONIVA10G02210 ONIVA10G02220
ONIVA10G02240 ONIVA10G02260 ONIVA10G02280 ONIVA10G02380 ONIVA10G02390 ONIVA10G02420 ONIVA10G02470 ONIVA10G02510 ONIVA10G02550 ONIVA10G02560 ONIVA10G02610 ONIVA10G02630 ONIVA10G02640 ONIVA10G02650 ONIVA10G02670 ONIVA10G02680 ONIVA10G02700 ONIVA10G02710 ONIVA10G02770 ONIVA10G02780 ONIVA10G02820 ONIVA10G02830 ONIVA10G02840 ONIVA10G02850 ONIVA10G02860
ONIVA10G02870 ONIVA10G02930 ONIVA10G02960 ONIVA10G02970 ONIVA10G02980 ONIVA10G03000 ONIVA10G03030 ONIVA10G03040 ONIVA10G03070 ONIVA10G03120 ONIVA10G03190 ONIVA10G03200 ONIVA10G03210 ONIVA10G03230 ONIVA10G03250 ONIVA10G03290 ONIVA10G03300 ONIVA10G03320 ONIVA10G03360 ONIVA10G03390 ONIVA10G03400 ONIVA10G03440 ONIVA10G03530 ONIVA10G03590 ONIVA10G03610
ONIVA10G03630 ONIVA10G03670 ONIVA10G03710 ONIVA10G03730 ONIVA10G03770 ONIVA10G03790 ONIVA10G03800 ONIVA10G03850 ONIVA10G03900 ONIVA10G03940 ONIVA10G03950 ONIVA10G03970 ONIVA10G03980 ONIVA10G04000 ONIVA10G04040 ONIVA10G04070 ONIVA10G04080 ONIVA10G04190 ONIVA10G04200 ONIVA10G04260 ONIVA10G04280 ONIVA10G04290 ONIVA10G04320 ONIVA10G04390 ONIVA10G04420
ONIVA10G04430 ONIVA10G04610 ONIVA10G04660 ONIVA10G04740 ONIVA10G04750 ONIVA10G04780 ONIVA10G04800 ONIVA10G04820 ONIVA10G04850 ONIVA10G04890 ONIVA10G04990 ONIVA10G05000 ONIVA10G05100 ONIVA10G05110 ONIVA10G05180 ONIVA10G05230 ONIVA10G05280 ONIVA10G05300 ONIVA10G05310 ONIVA10G05320 ONIVA10G05330 ONIVA10G05390 ONIVA10G05400 ONIVA10G05430 ONIVA10G05440
ONIVA10G05490 ONIVA10G05560 ONIVA10G05790 ONIVA10G05830 ONIVA10G05860 ONIVA10G05980 ONIVA10G06000 ONIVA10G06010 ONIVA10G06060 ONIVA10G06070 ONIVA10G06090 ONIVA10G06110 ONIVA10G06120 ONIVA10G06130 ONIVA10G06150 ONIVA10G06160 ONIVA10G06220 ONIVA10G06260 ONIVA10G06290 ONIVA10G06390 ONIVA10G06400 ONIVA10G06410 ONIVA10G06430 ONIVA10G06440 ONIVA10G06450
ONIVA10G06520 ONIVA10G06530 ONIVA10G06540 ONIVA10G06560 ONIVA10G06570 ONIVA10G06580 ONIVA10G06590 ONIVA10G06630 ONIVA10G06660 ONIVA10G06690 ONIVA10G06700 ONIVA10G06730 ONIVA10G06770 ONIVA10G06780 ONIVA10G06800 ONIVA10G06810 ONIVA10G06840 ONIVA10G06860 ONIVA10G06920 ONIVA10G06960 ONIVA10G06970 ONIVA10G06980 ONIVA10G07000 ONIVA10G07040 ONIVA10G07080
ONIVA10G07090 ONIVA10G07100 ONIVA10G07110 ONIVA10G07120 ONIVA10G07170 ONIVA10G07180 ONIVA10G07240 ONIVA10G07250 ONIVA10G07260 ONIVA10G07270 ONIVA10G07300 ONIVA10G07340 ONIVA10G07360 ONIVA10G07370 ONIVA10G07460 ONIVA10G07520 ONIVA10G07530 ONIVA10G07540 ONIVA10G07590 ONIVA10G07610 ONIVA10G07620 ONIVA10G07670 ONIVA10G07690 ONIVA10G07700 ONIVA10G07750
ONIVA10G07760 ONIVA10G07770 ONIVA10G07850 ONIVA10G07880 ONIVA10G07950 ONIVA10G08080 ONIVA10G08090 ONIVA10G08110 ONIVA10G08130 ONIVA10G08160 ONIVA10G08170 ONIVA10G08240 ONIVA10G08270 ONIVA10G08280 ONIVA10G08290 ONIVA10G08300 ONIVA10G08310 ONIVA10G08330 ONIVA10G08370 ONIVA10G08420 ONIVA10G08430 ONIVA10G08480 ONIVA10G08500 ONIVA10G08510 ONIVA10G08550
ONIVA10G08560 ONIVA10G08570 ONIVA10G08590 ONIVA10G08600 ONIVA10G08630 ONIVA10G08640 ONIVA10G08650 ONIVA10G08660 ONIVA10G08690 ONIVA10G08700 ONIVA10G08720 ONIVA10G08750 ONIVA10G08760 ONIVA10G08770 ONIVA10G08790 ONIVA10G08820 ONIVA10G08860 ONIVA10G08870 ONIVA10G08880 ONIVA10G08890 ONIVA10G08930 ONIVA10G08940 ONIVA10G08950 ONIVA10G08960 ONIVA10G09000
ONIVA10G09030 ONIVA10G09050 ONIVA10G09070 ONIVA10G09100 ONIVA10G09110 ONIVA10G09130 ONIVA10G09140 ONIVA10G09180 ONIVA10G09190 ONIVA10G09200 ONIVA10G09210 ONIVA10G09260 ONIVA10G09270 ONIVA10G09280 ONIVA10G09310 ONIVA10G09350 ONIVA10G09370 ONIVA10G09390 ONIVA10G09460 ONIVA10G09500 ONIVA10G09590 ONIVA10G09600 ONIVA10G09620 ONIVA10G09640 ONIVA10G09660
ONIVA10G09730 ONIVA10G09740 ONIVA10G09810 ONIVA10G09860 ONIVA10G09920 ONIVA10G09930 ONIVA10G09940 ONIVA10G09950 ONIVA10G10000 ONIVA10G10010 ONIVA10G10020 ONIVA10G10040 ONIVA10G10050 ONIVA10G10070 ONIVA10G10080 ONIVA10G10220 ONIVA10G10230 ONIVA10G10240 ONIVA10G10260 ONIVA10G10280 ONIVA10G10330 ONIVA10G10350 ONIVA10G10360 ONIVA10G10370 ONIVA10G10400
ONIVA10G10420 ONIVA10G10430 ONIVA10G10440 ONIVA10G10460 ONIVA10G10480 ONIVA10G10530 ONIVA10G10590 ONIVA10G10630 ONIVA10G10640 ONIVA10G10660 ONIVA10G10670 ONIVA10G10690 ONIVA10G10700 ONIVA10G10710 ONIVA10G10750 ONIVA10G10760 ONIVA10G10820 ONIVA10G10830 ONIVA10G10840 ONIVA10G10860 ONIVA10G10920 ONIVA10G10980 ONIVA10G11010 ONIVA10G11080 ONIVA10G11210
ONIVA10G11380 ONIVA10G11410 ONIVA10G11420 ONIVA10G11460 ONIVA10G11480 ONIVA10G11490 ONIVA10G11500 ONIVA10G11520 ONIVA10G11530 ONIVA10G11560 ONIVA10G11590 ONIVA10G11600 ONIVA10G11610 ONIVA10G11620 ONIVA10G11630 ONIVA10G11640 ONIVA10G11650 ONIVA10G11660 ONIVA10G11670 ONIVA10G11680 ONIVA10G11690 ONIVA10G11700 ONIVA10G11730 ONIVA10G11740 ONIVA10G11770
ONIVA10G11790 ONIVA10G11840 ONIVA10G11860 ONIVA10G11870 ONIVA10G11900 ONIVA10G11920 ONIVA10G11970 ONIVA10G11980 ONIVA10G11990 ONIVA10G12000 ONIVA10G12010 ONIVA10G12030 ONIVA10G12040 ONIVA10G12050 ONIVA10G12080 ONIVA10G12090 ONIVA10G12100 ONIVA10G12110 ONIVA10G12120 ONIVA10G12180 ONIVA10G12190 ONIVA10G12200 ONIVA10G12210 ONIVA10G12250 ONIVA10G12260
ONIVA10G12290 ONIVA10G12320 ONIVA10G12350 ONIVA10G12370 ONIVA10G12410 ONIVA10G12440 ONIVA10G12470 ONIVA10G12480 ONIVA10G12520 ONIVA10G12530 ONIVA10G12550 ONIVA10G12560 ONIVA10G12580 ONIVA10G12620 ONIVA10G12670 ONIVA10G12680 ONIVA10G12710 ONIVA10G12720 ONIVA10G12730 ONIVA10G12850 ONIVA10G12860 ONIVA10G12870 ONIVA10G12900 ONIVA10G12950 ONIVA10G13010
